# One carbon pool by folate - Dichelobacter nodosus
KEGG pathway dno00670
Organism: Dichelobacter nodosus (Prokaryotes > Bacteria > other Gammaproteobacteria > Dichelobacter)
Genes are placed on KEGG's reference pathway by orthology. The organism may not use every step.
Class: Metabolism > Metabolism of cofactors and vitamins

C1-unit interconversion, prokaryotes (module M00140, partly present):
1. Tetrahydrofolate <=> 5,10-Methylenetetrahydrofolate. 5,10-Methylenetetrahydrofolate + Glycine + H2O <=> Tetrahydrofolate + L-Serine (R00945, EC 2.1.2.1). Catalysed by glycine hydroxymethyltransferase: glyA (DNO_0476).
2. 5,10-Methylenetetrahydrofolate <=> 5,10-Methenyltetrahydrofolate. 5,10-Methylenetetrahydrofolate + NADP+ <=> 5,10-Methenyltetrahydrofolate + NADPH (R01220, EC 1.5.1.5). Catalysed by methylenetetrahydrofolate dehydrogenase (NADP+) / methenyltetrahydrofolate cyclohydrolase: folD (DNO_1298).
3. 5,10-Methenyltetrahydrofolate <=> 10-Formyltetrahydrofolate. 5,10-Methenyltetrahydrofolate + H2O <=> 10-Formyltetrahydrofolate + H+ (R01655, EC 3.5.4.9). Catalysed by methylenetetrahydrofolate dehydrogenase (NADP+) / methenyltetrahydrofolate cyclohydrolase: folD.
4. 10-Formyltetrahydrofolate <=> Tetrahydrofolate. Reaction R00943. No gene is listed for this step.

Further reactions:
- Tetrahydrofolate <=> 5,10-Methylenetetrahydrofolate. [Protein]-S8-aminomethyldihydrolipoyllysine + Tetrahydrofolate <=> Dihydrolipoylprotein + 5,10-Methylenetetrahydrofolate + Ammonia (R04125, EC 2.1.2.10). Catalysed by glycine cleavage system T protein (aminomethyltransferase): gcvT (DNO_1197).
- 5,10-Methylenetetrahydrofolate <=> Dihydrofolate. dUMP + 5,10-Methylenetetrahydrofolate <=> Dihydrofolate + dTMP (R02101, EC 2.1.1.45). Catalysed by thymidylate synthase: thyA (DNO_0569).
- Dihydrofolate <=> Tetrahydrofolate. Tetrahydrofolate + NAD+ <=> Dihydrofolate + NADH + H+ (R00936, EC 1.5.1.3). Catalysed by dihydrofolate reductase: folA (DNO_0789).
- Dihydrofolate <=> Tetrahydrofolate. Tetrahydrofolate + NADP+ <=> Dihydrofolate + NADPH + H+ (R00939, EC 1.5.1.3). Catalysed by dihydrofolate reductase: folA.
- 5,10-Methylenetetrahydrofolate => 5-Methyltetrahydrofolate. 5-Methyltetrahydrofolate + NAD+ <=> 5,10-Methylenetetrahydrofolate + NADH + H+ (R07168, EC 1.5.1.54). Catalysed by methylenetetrahydrofolate reductase (NADH): metF (DNO_0863), DNO_1022.
- 5,10-Methenyltetrahydrofolate => Folinic acid. Folinic acid <=> 5,10-Methenyltetrahydrofolate + H2O (R02300, EC 2.1.2.10). Catalysed by glycine cleavage system T protein (aminomethyltransferase): gcvT.
- Folinic acid => 5,10-Methenyltetrahydrofolate. ATP + Folinic acid + H+ <=> ADP + Orthophosphate + 5,10-Methenyltetrahydrofolate (R02301, EC 6.3.3.2). Catalysed by 5-formyltetrahydrofolate cyclo-ligase: DNO_1201.
- 5,10-Methenyltetrahydrofolate => Tetrahydrofolate. 5'-Phosphoribosylglycinamide + 5,10-Methenyltetrahydrofolate + H2O <=> 5'-Phosphoribosyl-N-formylglycinamide + Tetrahydrofolate (R04326, EC 2.1.2.2). Catalysed by phosphoribosylglycinamide formyltransferase 1: purN (DNO_0207).
- 10-Formyltetrahydrofolate => Tetrahydrofolate. L-Methionyl-tRNA + 10-Formyltetrahydrofolate <=> Tetrahydrofolate + N-Formylmethionyl-tRNA (R03940, EC 2.1.2.9). Catalysed by methionyl-tRNA formyltransferase: fmt (DNO_0157).
- 10-Formyltetrahydrofolate <=> Tetrahydrofolate. 10-Formyltetrahydrofolate + 5'-Phosphoribosylglycinamide <=> Tetrahydrofolate + 5'-Phosphoribosyl-N-formylglycinamide (R04325, EC 2.1.2.2). Catalysed by phosphoribosylglycinamide formyltransferase 1: purN.
- 10-Formyltetrahydrofolate <=> Tetrahydrofolate. 10-Formyltetrahydrofolate + 1-(5'-Phosphoribosyl)-5-amino-4-imidazolecarboxamide <=> Tetrahydrofolate + 1-(5'-Phosphoribosyl)-5-formamido-4-imidazolecarboxamide (R04560, EC 2.1.2.3). Catalysed by phosphoribosylaminoimidazolecarboxamide formyltransferase / IMP cyclohydrolase: purH (DNO_0918).
- Folate => Tetrahydrofolate. Tetrahydrofolate + 2 NAD+ <=> Folate + 2 NADH + 2 H+ (R00937, EC 1.5.1.3). Catalysed by dihydrofolate reductase: folA.
- Folate => Tetrahydrofolate. Tetrahydrofolate + 2 NADP+ <=> Folate + 2 NADPH + 2 H+ (R00940, EC 1.5.1.3). Catalysed by dihydrofolate reductase: folA.
- Folate <=> Dihydrofolate. Dihydrofolate + NAD+ <=> Folate + NADH + H+ (R02235, EC 1.5.1.3). Catalysed by dihydrofolate reductase: folA.
- Folate <=> Dihydrofolate. Dihydrofolate + NADP+ <=> Folate + NADPH + H+ (R02236, EC 1.5.1.3). Catalysed by dihydrofolate reductase: folA.

Modules complete in this genome:
- Tetrahydrofolate biosynthesis, GTP => THF (M00126)
- Glycine cleavage system (M00621)
